EMBL GEMs Poseidonocella sedimentorum KMM 9023 NRIC 0796 JCM 17311 KCTC 23692: Transport, Outer Membrane
Organism: Poseidonocella sedimentorum KMM 9023 NRIC 0796 JCM 17311 KCTC 23692
13 reactions and 8 genes.
The model file names no subsystems; reactions are grouped by the subsystem or pathway that their identifiers have in BiGG, VMH, KEGG or MetaCyc, so a group may be only a fragment of its pathway.

- 3,4-Dihydroxy-trans-cinnamate [extracellular space] ⇌ 3,4-Dihydroxy-trans-cinnamate [periplasm]. DHCINM transport via diffusion  extracellular to periplasm, no gene assigned.
- 3-Methylbutanoic acid [extracellular space] ⇌ 3-Methylbutanoic acid [periplasm]. 3-methylbutanoic acid transport via diffusion (extracellular to periplasm), encoded by WP_092080121.1 or WP_092081490.1.
- 4-Hydroxybenzaldehyde [extracellular space] ⇌ 4-Hydroxybenzaldehyde [periplasm]. 4-hydroxybenzaldehyde transport via diffusion (extracellular to periplasm), encoded by WP_092080121.1 or WP_092081490.1.
- Arsenate [extracellular space] ⇌ Arsenate [periplasm]. Arsenate transporter (extracellular to periplasm), encoded by WP_092080121.1 or WP_092081490.1.
- Ferulate [extracellular space] ⇌ Ferulate [periplasm]. Ferulate transport via diffusion  extracellular to periplasm, no gene assigned.
- Guanine [extracellular space] ⇌ Guanine [periplasm]. Guanine transport via diffusion (extracellular to periplasm), encoded by WP_092080121.1 or WP_092081490.1.
- 4-Hydroxyphenylacetate [extracellular space] ⇌ 4-Hydroxyphenylacetate [periplasm]. 4-hydroxyphenylacetate transport via diffusion (extracellular to periplasm), encoded by WP_092078816.1.
- H+ [periplasm] + Salmochelin-S4-Fe-III [extracellular space] → H+ [cytosol] + Salmochelin-S4-Fe-III [periplasm]. Salmochelin S4 Fe III transport via ton system extracellular, no gene assigned.
- Toluene [extracellular space] ⇌ Toluene [periplasm]. Toluene  outer membrane porin transport, encoded by WP_092080121.1 or WP_092081490.1.
- Novobiocin [extracellular space] ⇌ Novobiocin [periplasm]. Novobiocin transport via diffusion (extracellular to periplasm), spontaneous (no gene).
- H+ [periplasm] + Novobiocin [periplasm] → H+ [cytosol] + Novobiocin [extracellular space]. Novobiocin transport via TolC system, encoded by (WP_092077588.1 and WP_092081506.1 and WP_092081508.1) or (WP_092077588.1 and WP_092081506.1 and WP_092082179.1) or (WP_092077588.1 and WP_092081508.1 and WP_092082177.1).
- Rifampin [extracellular space] ⇌ Rifampin [periplasm]. Rifampin transport via diffusion (extracellular to periplasm), spontaneous (no gene).
- H+ [periplasm] + Rifampin [periplasm] → H+ [cytosol] + Rifampin [extracellular space]. Rifampin transport via TolC system, encoded by (WP_092077588.1 and WP_092081506.1 and WP_092081508.1) or (WP_092077588.1 and WP_092081506.1 and WP_092082179.1) or (WP_092077588.1 and WP_092081508.1 and WP_092082177.1).